Organism: Oryza brachyantha
Source: MapMan bin assignment (PLAZA 5.0)

Genes assigned to this bin (1):
- OB06G14570

MapMan bin: Amino acid metabolism > biosynthesis > aspartate family > aspartate-derived amino acids > methionine > transsulfuration pathway > cystathionine beta-lyase
Identifier: 4.1.2.2.6.1.2
Parent bin: Amino acid metabolism > biosynthesis > aspartate family > aspartate-derived amino acids > methionine > transsulfuration pathway
